Organism: Thermodesulfobacterium commune DSM 2178. Proteins placed by automatic annotation (unreviewed entries).

Sub-pathway: L-histidine from 5-phospho-alpha-D-ribose 1-diphosphate
Step 1 of 9: ATP phosphoribosyltransferase (EC 2.4.2.17). Genes: hisG (HL41_04045, A0A075WT11)
  1-(5-phospho-beta-D-ribosyl)-ATP + diphosphate = 5-phospho-alpha-D-ribose 1-diphosphate + ATP [RHEA:18473]
Step 3 of 9: phosphoribosyl-AMP cyclohydrolase (EC 3.5.4.19); phosphoribosyl-ATP diphosphatase (EC 3.6.1.31). Genes: hisI (HL41_04050, A0A075WZA7)
  1-(5-phospho-beta-D-ribosyl)-5'-AMP + H2O = 1-(5-phospho-beta-D-ribosyl)-5-[(5-phospho-beta-D-ribosylamino)methylideneamino]imidazole-4-carboxamide [RHEA:20049]
  1-(5-phospho-beta-D-ribosyl)-ATP + H2O = 1-(5-phospho-beta-D-ribosyl)-5'-AMP + diphosphate + H(+) [RHEA:22828]
Step 5 of 9: imidazole glycerol-phosphate synthase (EC 4.3.2.10). Genes: hisF (HL41_03530, A0A075WZ23)
  5-[(5-phospho-1-deoxy-D-ribulos-1-ylimino)methylamino]-1-(5-phospho-beta-D-ribosyl)imidazole-4-carboxamide + L-glutamine = D-erythro-1-(imidazol-4-yl)glycerol 3-phosphate + 5-amino-1-(5-phospho-beta-D-ribosyl)imidazole-4-carboxamide + L-glutamate + H(+) [RHEA:24793]
Step 5 of 9: imidazole glycerol-phosphate synthase (EC 4.3.2.10); glutaminase (EC 3.5.1.2). Genes: hisH (HL41_01330, A0A075WYC2)
  5-[(5-phospho-1-deoxy-D-ribulos-1-ylimino)methylamino]-1-(5-phospho-beta-D-ribosyl)imidazole-4-carboxamide + L-glutamine = D-erythro-1-(imidazol-4-yl)glycerol 3-phosphate + 5-amino-1-(5-phospho-beta-D-ribosyl)imidazole-4-carboxamide + L-glutamate + H(+) [RHEA:24793]
  L-glutamine + H2O = L-glutamate + NH4(+) [RHEA:15889]
Step 6 of 9: imidazoleglycerol-phosphate dehydratase (EC 4.2.1.19). Genes: hisB (HL41_05610, A0A075WTC8)
  D-erythro-1-(imidazol-4-yl)glycerol 3-phosphate = 3-(imidazol-4-yl)-2-oxopropyl phosphate + H2O [RHEA:11040]
Step 7 of 9: histidinol-phosphate transaminase (EC 2.6.1.9). Genes: hisC (HL41_02880, A0A075WR81)
  L-histidinol phosphate + 2-oxoglutarate = 3-(imidazol-4-yl)-2-oxopropyl phosphate + L-glutamate [RHEA:23744]
Step 9 of 9: histidinol dehydrogenase (EC 1.1.1.23). Genes: hisD (HL41_03660, A0A075WSU8)
  L-histidinol + 2 NAD(+) + H2O = L-histidine + 2 NADH + 3 H(+) [RHEA:20641]

Pathway: L-histidine biosynthesis (amino-acid biosynthesis) in Thermodesulfobacterium commune DSM 2178.
